MapMan bin: Cellular respiration > oxidative phosphorylation > NADH dehydrogenase complex > module P (proton translocation) > component ND5/NQO12
Species: Lotus japonicus
Database: MapMan bin assignment (MapMan store resource 543)
Identifier: 2.4.1.3.6
Parent bin: Cellular respiration > oxidative phosphorylation > NADH dehydrogenase complex > module P (proton translocation)

Genes assigned to this bin (1):
- g9jls7
